Reactions with no subsystem in Deferrisoma camini S3R1
Subsystem of EMBL GEMs Deferrisoma camini S3R1, a genome-scale metabolic model of Deferrisoma camini S3R1. It holds 18 reactions and 19 genes.

1. Alcohol dehydrogenase (propanol) (ALCD3), EC 1.1.1.202
   NAD+ + 1-Propanol ⇌ H+ + NADH + Propanal  (cytosol)
   Genes: WP_029733413.1

2. Arsenate reductase (thioredoxin) (ASR2), EC 1.20.4.4
   Arsenate + Reduced thioredoxin → Arsenite + H2O + Oxidized thioredoxin  (cytosol)
   Genes: WP_025323185.1

3. Cysteine lyase (nadph) (CYSLY3)
   L-Cysteine + H+ + NADPH → L-Alanine + Hydrogen sulfide + NADP+  (cytosol)
   Genes: WP_025322572.1

4. Biomass reaction (Growth)
   0.000215957 10-Formyltetrahydrofolate + 0.497466 L-Alanine + 0.000215957 S-Adenosyl-L-methionine + 0.286451 L-Arginine + 0.233442 L-Asparagine + 0.233442 L-Aspartate + 52.4155 ATP + 0.00504062 Calcium + 0.00504062 Chloride + 0.000557809 CoA + 9.68419e-05 Co2+ + 0.129292 CTP + 0.000686609 Cu2+ + 0.0886878 L-Cysteine + 0.0253397 DATP + 0.0261638 DCTP + 0.0261638 DGTP + 0.0253397 DTTP + 0.000215957 FAD + 0.00650293 Fe2+ + 0.00756142 Fe3+ + 0.254849 L-Glutamine + 0.254849 L-Glutamate + 0.59329 Glycine + 0.208303 GTP + 47.0666 H2O + 0.0917461 L-Histidine + 0.281354 L-Isoleucine + 0.189029 Potassium + 0.436303 L-Leucine + 0.332324 L-Lysine + 0.148832 L-Methionine + 0.00840103 Magnesium + 0.000215957 5,10-Methylenetetrahydrofolate + 0.000669178 Mn2+ + 9.68419e-05 Menaquinol 8 + 0.00177318 NAD+ + 0.000432883 NADP+ + 0.179414 L-Phenylalanine + 0.214074 L-Proline + 0.000215957 Pyridoxal 5'-phosphate + 0.000215957 Riboflavin + 0.208977 L-Serine + 0.004201 Sulfate + 0.000215957 5,6,7,8-Tetrahydrofolate + 0.000215957 Thiamine diphosphate + 0.245675 L-Threonine + 0.0550478 L-Tryptophan + 0.133541 L-Tyrosine + 0.0968419 Undecaprenyl-diphospho-N-acetylmuramoyl-(N-acetylglucosamine)-L-ala-D-glu-meso-2,6-diaminopimeloyl-D-ala-D-ala + 0.139553 UTP + 0.409798 L-Valine + 0.000330231 Zinc → 52.2462 ADP + 52.2462 H+ + 52.242 Phosphate + 0.749462 Diphosphate  (cytosol)

5. 3 hydroxyacyl CoA dehydratase  3 hydroxydodecanoyl CoA (ECOAH5_2)
   (S)-3-Hydroxydodecanoyl-CoA ⇌ H2O + Trans Dodec 2 enoyl CoA  (cytosol)
   Genes: WP_025321152.1 or WP_025323421.1

6. 3 hydroxyacyl CoA dehydrogenase  acetoacetyl CoA (HACD1_2)
   Acetoacetyl-CoA + H+ + NADH ⇌ NAD+ + S 3 Hydroxybutyryl CoA  (cytosol)
   Genes: WP_025321819.1 or WP_029734293.1

7. 3 hydroxyacyl CoA dehydratase  3 hydroxybutanoyl CoA (ECOAH1_2)
   S 3 Hydroxybutyryl CoA ⇌ Crotonoyl-CoA + H2O  (cytosol)
   Genes: WP_025321152.1 or WP_025323421.1

8. Hydroxymethylglutaryl CoA synthase (ir) (HMGCOASi), EC 2.3.3.10
   Acetoacetyl-CoA + Acetyl-CoA + H2O → CoA + H+ + Hydroxymethylglutaryl CoA  (cytosol)
   Genes: WP_025322726.1

9. IMP cyclohydrolase (ICH), EC 3.5.4.10
   5-Formamido-1-(5-phospho-D-ribosyl)imidazole-4-carboxamide → H2O + IMP  (cytosol)
   Genes: WP_025321871.1

10. Nicotinate phosphoribosyltransferase (NCTPPRT)
   Nicotinate D-ribonucleotide + Diphosphate ⇌ H+ + Nicotinate + 5-Phospho-alpha-D-ribose 1-diphosphate  (cytosol)
   Genes: WP_025323021.1

11. Phosphoglycerate kinase (PGK_1)
   3-Phospho-D-glyceroyl phosphate + ADP ⇌ 3-Phospho-D-glycerate + ATP  (cytosol)
   Genes: WP_025323471.1

12. Phosphoglycerate mutase (PGM_1), EC 5.4.2.12
   3-Phospho-D-glycerate ⇌ D-Glycerate 2-phosphate  (cytosol)
   Genes: WP_084319157.1

13. Acetaldehyde:ferredoxin oxidoreductase (AOR_CL)
   Acetaldehyde + H2O + Ferredoxin (oxidized form 4:2) → Acetate + 3 H+ + Ferredoxin (reduced form 4:2)  (cytosol)
   Genes: WP_025322834.1

14. Ferredoxin : nadp reductase (FRNDPR2r_1)
   H+ + NADH + 2 NADP+ + Ferredoxin (reduced form 4:2) → NAD+ + 2 NADPH + Ferredoxin (oxidized form 4:2)  (cytosol)
   Genes: WP_025324396.1

15. Oxygen Independent coproporphyrinogen-III oxidase (CPPPGOAN2_1)
   2 S-Adenosyl-L-methionine + Coproporphyrinogen III + 2 NADPH + 2 Ferredoxin (oxidized form 4:2) → 2 CO2 + 2 5'-Deoxyadenosine + 2 H+ + 2 L-Methionine + 2 NADP+ + Protoporphyrinogen IX + 2 Ferredoxin (reduced form 4:2)  (cytosol)
   Genes: WP_084319043.1

16. Nitrogenase (NIT1b_1)
   16 ATP + 16 H2O + 4 Ferredoxin (reduced form 4:2) + Nitrogen → 16 ADP + 6 H+ + H2 + 2 Ammonium + 16 Phosphate + 4 Ferredoxin (oxidized form 4:2)  (cytosol)
   Genes: WP_025323097.1 and WP_025323098.1 and WP_025323103.1

17. Cystathionine b lyase (CYSTL_1)
   H2O + L Cystathionine → L-Homocysteine + Ammonium + Pyruvate  (cytosol)
   Genes: WP_025322070.1

18. Cystathionine b synthase (CYSTS_2)
   L-Homocysteine + L-Serine → H2O + L Cystathionine  (cytosol)

Genes: WP_029733413.1, WP_025322834.1, WP_025323185.1, WP_084319043.1, WP_025322572.1, WP_025322070.1, WP_025321152.1, WP_025323421.1, WP_025324396.1, WP_025321819.1, WP_029734293.1, WP_025322726.1, WP_025321871.1, WP_025323021.1, WP_025323097.1, WP_025323098.1, WP_025323103.1, WP_025323471.1, WP_084319157.1